UMP biosynthesis via salvage pathway in Streptosporangium subroseum

Class: Pyrimidine metabolism. Proteins placed by automatic annotation (unreviewed entries).

Sub-pathway: UMP from uracil
Step 1 of 1: uracil phosphoribosyltransferase (EC 2.4.2.9). Genes: upp (SAMN05216276_1020104, A0A239IT87)
  UMP + diphosphate = 5-phospho-alpha-D-ribose 1-diphosphate + uracil [RHEA:13017]
